# Pinene, camphor and geraniol degradation - Meiothermus taiwanensis
KEGG pathway mtai00907
Organism: Meiothermus taiwanensis (Prokaryotes > Bacteria > Deinococcota > Meiothermus)
Projected from a reference pathway through KEGG orthologs, so not all of it need apply to this organism.
Class: Metabolism > Metabolism of terpenoids and polyketides

[Reactions]
3-Hydroxy-3-(4-methylpent-3-en-1-yl)glutaryl-CoA => 7-Methyl-3-oxo-6-octenoyl-CoA. 3-Hydroxy-3-(4-methylpent-3-en-1-yl)glutaryl-CoA <=> 7-Methyl-3-oxo-6-octenoyl-CoA + Acetate (R08090, EC 4.1.3.4). Catalysed by hydroxymethylglutaryl-CoA lyase: Mtai_v1c08040.
7-Methyl-3-oxo-6-octenoyl-CoA => 5-Methylhex-4-enoyl-CoA. 7-Methyl-3-oxo-6-octenoyl-CoA + CoA <=> 5-Methylhex-4-enoyl-CoA + Acetyl-CoA (R08091, EC 2.3.1.16). Catalysed by acetyl-CoA acyltransferase: Mtai_v1c08010.
(2E)-5-Methylhexa-2,4-dienoyl-CoA => 3-Hydroxy-5-methylhex-4-enoyl-CoA. (2E)-5-Methylhexa-2,4-dienoyl-CoA + H2O <=> 3-Hydroxy-5-methylhex-4-enoyl-CoA (R08093, EC 4.2.1.17). Catalysed by enoyl-CoA hydratase: Mtai_v1c11640.
5-Methyl-3-oxo-4-hexenoyl-CoA => 3-Methylcrotonyl-CoA. 5-Methyl-3-oxo-4-hexenoyl-CoA + CoA <=> 3-Methylcrotonyl-CoA + Acetyl-CoA (R08095, EC 2.3.1.16). Catalysed by acetyl-CoA acyltransferase: Mtai_v1c08010.
cis-2-Methyl-5-isopropylhexa-2,5-dienoyl-CoA => 3-Hydroxy-2,6-dimethyl-5-methylene-heptanoyl-CoA. cis-2-Methyl-5-isopropylhexa-2,5-dienoyl-CoA + H2O <=> 3-Hydroxy-2,6-dimethyl-5-methylene-heptanoyl-CoA (R06411, EC 4.2.1.17). Catalysed by enoyl-CoA hydratase: Mtai_v1c11640.
trans-2-Methyl-5-isopropylhexa-2,5-dienoyl-CoA => 3-Hydroxy-2,6-dimethyl-5-methylene-heptanoyl-CoA. trans-2-Methyl-5-isopropylhexa-2,5-dienoyl-CoA + H2O <=> 3-Hydroxy-2,6-dimethyl-5-methylene-heptanoyl-CoA (R06412, EC 4.2.1.17). Catalysed by enoyl-CoA hydratase: Mtai_v1c11640.
